Purine and Pyrimidine Biosynthesis in Pleomorphomonas oryzae DSM 16300
Subsystem of EMBL GEMs Pleomorphomonas oryzae DSM 16300, a genome-scale metabolic model of Pleomorphomonas oryzae DSM 16300. It holds 22 reactions and 24 genes.
The model file names no subsystems; reactions are grouped by the subsystem or pathway that their identifiers have in BiGG, VMH, KEGG or MetaCyc, so a group may be only a fragment of its pathway.

- L-Aspartate + GTP + IMP => N6-(1,2-Dicarboxyethyl)-AMP + GDP + 2 H+ + Phosphate in the cytosol. Adenylosuccinate synthase (EC 6.3.4.4), encoded by WP_026792611.1.
- N6-(1,2-Dicarboxyethyl)-AMP <=> AMP + Fumarate in the cytosol. Adenylsuccinate lyase (EC 4.3.2.2), encoded by WP_026792442.1.
- (S)-2-[5-Amino-1-(5-phospho-D-ribosyl)imidazole-4-carboxamido]succinate <=> 5-Amino-1-(5-Phospho-D-ribosyl)imidazole-4-carboxamide + Fumarate in the cytosol. Adenylosuccinate lyase (EC 4.3.2.2), encoded by WP_026792442.1.
- 10-Formyltetrahydrofolate + 5-Amino-1-(5-Phospho-D-ribosyl)imidazole-4-carboxamide <=> 5-Formamido-1-(5-phospho-D-ribosyl)imidazole-4-carboxamide + 5,6,7,8-Tetrahydrofolate in the cytosol. Phosphoribosylaminoimidazolecarboxamide formyltransferase (EC 2.1.2.3), encoded by WP_026790788.1.
- H2O + IMP <=> 5-Formamido-1-(5-phospho-D-ribosyl)imidazole-4-carboxamide in the cytosol. IMP cyclohydrolase (EC 3.5.4.10), encoded by WP_026790788.1.
- 10-Formyltetrahydrofolate + N1-(5-Phospho-D-ribosyl)glycinamide <=> N2-Formyl-N1-(5-phospho-D-ribosyl)glycinamide + H+ + 5,6,7,8-Tetrahydrofolate in the cytosol. Phosphoribosylglycinamide formyltransferase (EC 2.1.2.2), encoded by WP_026789571.1.
- ATP + N2-Formyl-N1-(5-phospho-D-ribosyl)glycinamide + L-Glutamine + H2O => ADP + 2-(Formamido)-N1-(5-phospho-D-ribosyl)acetamidine + L-Glutamate + H+ + Phosphate in the cytosol. Phosphoribosylformylglycinamidine synthase (EC 6.3.5.3), encoded by WP_026792437.1 or WP_051228849.1.
- ATP + 2-(Formamido)-N1-(5-phospho-D-ribosyl)acetamidine => ADP + 5-amino-1-(5-phospho-D-ribosyl)imidazole + 2 H+ + Phosphate in the cytosol. Phosphoribosylaminoimidazole synthase (EC 6.3.3.1), encoded by WP_026789570.1.
- 5-amino-1-(5-phospho-D-ribosyl)imidazole + ATP + Bicarbonate => 5-phosphoribosyl-5-carboxyaminoimidazole + ADP + H+ + Phosphate in the cytosol. Phosphoribosylaminoimidazole carboxylase (EC 6.3.4.18), encoded by WP_026792625.1.
- 5-amino-1-(5-phospho-D-ribosyl)imidazole-4-carboxylate <=> 5-phosphoribosyl-5-carboxyaminoimidazole in the cytosol. Phosphoribosylaminoimidazole carboxylase (mutase rxn) (EC 5.4.99.18), encoded by WP_026792624.1.
- L-Aspartate + Carbamoyl phosphate => N-Carbamoyl-L-aspartate + H+ + Phosphate in the cytosol. Aspartate carbamoyltransferase (EC 2.1.3.2), encoded by WP_026791383.1.
- (S)-Dihydroorotate + H2O <=> N-Carbamoyl-L-aspartate + H+ in the cytosol. Dihydroorotase (EC 3.5.2.3), encoded by WP_026791384.1 or WP_036837586.1.
- ATP + L-Glutamine + H2O + UTP => ADP + CTP + L-Glutamate + 2 H+ + Phosphate in the cytosol. CTP synthase (glutamine) (EC 6.3.4.2), encoded by WP_026790519.1.
- (S)-Dihydroorotate + Ubiquinone-8 => Orotate + Ubiquinol-8 in the cytosol. Dihydoorotic acid dehydrogenase (quinone8), no gene assigned.
- Orotidine 5'-phosphate + Diphosphate <=> Orotate + 5-Phospho-alpha-D-ribose 1-diphosphate in the cytosol. Orotate phosphoribosyltransferase (EC 2.4.2.10), encoded by WP_026791124.1.
- L-Glutamine + H2O + 5-Phospho-alpha-D-ribose 1-diphosphate => L-Glutamate + Diphosphate + 5-Phospho-beta-D-ribosylamine in the cytosol. Glutamine phosphoribosyldiphosphate amidotransferase (EC 2.4.2.14), encoded by WP_026789363.1.
- ATP + Glycine + 5-Phospho-beta-D-ribosylamine <=> ADP + N1-(5-Phospho-D-ribosyl)glycinamide + H+ + Phosphate in the cytosol. Phosphoribosylglycinamide synthase (EC 6.3.4.13), encoded by WP_026789570.1 or WP_026790930.1.
- H2O + IMP + Nicotinamide adenine dinucleotide => H+ + Nicotinamide adenine dinucleotide - reduced + Xanthosine 5'-phosphate in the cytosol. IMP dehydrogenase (EC 1.1.1.205), encoded by WP_026791280.1 or WP_026792272.1.
- ATP + Ammonium + Xanthosine 5'-phosphate => AMP + GMP + 2 H+ + Diphosphate in the cytosol. GMP synthase (EC 6.3.5.2), encoded by WP_026790198.1 or WP_026792982.1.
- ATP + L-Glutamine + H2O + Xanthosine 5'-phosphate => AMP + L-Glutamate + GMP + 2 H+ + Diphosphate in the cytosol. GMP synthase (EC 6.3.5.2), encoded by WP_026790198.1 or WP_026792982.1.
- H+ + Orotidine 5'-phosphate => CO2 + UMP in the cytosol. Orotidine-5'-phosphate decarboxylase (EC 4.1.1.23), encoded by WP_084633016.1.
- 5-amino-1-(5-phospho-D-ribosyl)imidazole-4-carboxylate + L-Aspartate + ATP => (S)-2-[5-Amino-1-(5-phospho-D-ribosyl)imidazole-4-carboxamido]succinate + ADP + H+ + Phosphate in the cytosol. Phosphoribosylaminoimidazolesuccinocarboxamide synthase (EC 6.3.2.6), encoded by WP_026782764.1 or WP_026790303.1 or WP_026790608.1.